Protein homeostasis > ubiquitin-proteasome system > 26S proteasome > regulation > regulatory protein (PTRE1)
Setaria viridis, MapMan bin assignment (PLAZA 5.0)

Identifier: 19.2.5.3.1
Parent bin: Protein homeostasis > ubiquitin-proteasome system > 26S proteasome > regulation

Genes assigned to this bin (1):
- LOC117842012 (probable proteasome inhibitor)
